Urate degradation in Cuculus canorus

Class: Purine metabolism. Proteins placed by automatic annotation (unreviewed entries).

Sub-pathway: (S)-allantoin from urate
Step 1 of 3: factor independent urate hydroxylase (EC 1.7.3.3). Genes: N303_10703 (A0A091FQJ2)
  urate + O2 + H2O = 5-hydroxyisourate + H2O2 [RHEA:21368]
